Protein sumoylation in Aspergillus taichungensis

Class: Protein modification. Proteins placed by automatic annotation (unreviewed entries).

Other members. Genes: BDW42DRAFT_186834 (A0A2J5HQ33), BDW42DRAFT_193345 (A0A2J5HWY0), BDW42DRAFT_57432 (A0A2J5I269)
